S-adenosyl-L-methionine biosynthesis in Trichoderma citrinoviride

Class: Amino-acid biosynthesis. Proteins placed by automatic annotation (unreviewed entries).

Sub-pathway: S-adenosyl-L-methionine from L-methionine
Step 1 of 1: methionine adenosyltransferase (EC 2.5.1.6). Genes: BBK36DRAFT_1136136 (A0A2T4B556)
  L-methionine + ATP + H2O = S-adenosyl-L-methionine + phosphate + diphosphate [RHEA:21080]

Not placed at a step:
Other members. Genes: BBK36DRAFT_1138073 (A0A2T4BK13)
